Organism: Thellungiella parvula
Source: PlantRegMap
Method: promoter motif matches that lie in conserved elements or pass the FunTFBS conservation filter

Targets with a functional binding site (FunTFBS) (88):
Tp1g01340, Tp1g02950, Tp1g07060, Tp1g07820, Tp1g09540, Tp1g13790, Tp1g18190, Tp1g22380, Tp1g25490, Tp1g28140, Tp1g32760, Tp1g34440, Tp1g35860, Tp1g38270, Tp1g41460, Tp2g00970, Tp2g01580, Tp2g04670, Tp2g08470, Tp2g08480, Tp2g12370, Tp2g13940, Tp2g16080, Tp3g01660, Tp3g01740,
Tp3g02140, Tp3g05910, Tp3g07740, Tp3g11140, Tp3g11900, Tp3g18830, Tp3g19170, Tp3g19740, Tp3g22040, Tp3g22730, Tp3g28310, Tp3g29240, Tp3g30510, Tp3g32390, Tp3g32990, Tp4g01460, Tp4g13150, Tp4g24690, Tp4g26680, Tp4g27550, Tp5g02960, Tp5g03690, Tp5g04910, Tp5g09480, Tp5g13880,
Tp5g15180, Tp5g24190, Tp5g30780, Tp5g31460, Tp5g32850, Tp5g34250, Tp5g36040, Tp6g01350, Tp6g01880, Tp6g08390, Tp6g14530, Tp6g18830, Tp6g20090, Tp6g24420, Tp6g24970, Tp6g25210, Tp6g26180, Tp6g26980, Tp6g27500, Tp6g28120, Tp6g31970, Tp6g32590, Tp6g33390, Tp6g35720, Tp6g37650,
Tp6g37660, Tp6g40490, Tp7g09010, Tp7g16100, Tp7g16360, Tp7g22830, Tp7g23540, Tp7g25690, Tp7g27950, Tp7g28890, Tp7g29500, Tp7g31240, Tp7g32200

Targets with a motif in a conserved element (446):
Tp1g00020, Tp1g00160, Tp1g00330, Tp1g00340, Tp1g00540, Tp1g01710, Tp1g02700, Tp1g02770, Tp1g02850, Tp1g04610, Tp1g04680, Tp1g05450, Tp1g05460, Tp1g06330, Tp1g06380, Tp1g06980, Tp1g07360, Tp1g07780, Tp1g08320, Tp1g08330, Tp1g08400, Tp1g10700, Tp1g11290, Tp1g12120, Tp1g12390,
Tp1g12510, Tp1g12940, Tp1g13220, Tp1g14170, Tp1g14950, Tp1g15060, Tp1g15070, Tp1g15370, Tp1g15710, Tp1g16450, Tp1g16660, Tp1g16900, Tp1g16910, Tp1g17730, Tp1g17820, Tp1g17830, Tp1g17870, Tp1g18280, Tp1g18610, Tp1g19030, Tp1g19140, Tp1g19260, Tp1g19270, Tp1g20360, Tp1g21370,
Tp1g21380, Tp1g21690, Tp1g21790, Tp1g21920, Tp1g22570, Tp1g23420, Tp1g23640, Tp1g26320, Tp1g26980, Tp1g27100, Tp1g27580, Tp1g27980, Tp1g28240, Tp1g28510, Tp1g28550, Tp1g30140, Tp1g33800, Tp1g33960, Tp1g34200, Tp1g35960, Tp1g36520, Tp1g37780, Tp1g38150, Tp1g38660, Tp1g38760,
Tp1g38770, Tp1g39900, Tp1g39920, Tp1g40290, Tp1g40300, Tp1g41050, Tp1g41480, Tp1g41820, Tp1g41840, Tp2g00100, Tp2g01460, Tp2g02780, Tp2g03890, Tp2g04520, Tp2g04560, Tp2g06100, Tp2g08590, Tp2g10330, Tp2g12060, Tp2g12390, Tp2g12400, Tp2g14010, Tp2g14060, Tp2g14490, Tp2g15800,
Tp2g16220, Tp2g16810, Tp2g17380, Tp2g17910, Tp2g18250, Tp2g19360, Tp2g19390, Tp2g20720, Tp2g22740, Tp2g22840, Tp2g22980, Tp2g22990, Tp2g23750, Tp2g24180, Tp2g24590, Tp2g25670, Tp2g25830, Tp2g26500, Tp2g26860, Tp2g27630, Tp2g28050, Tp2g28320, Tp2g28510, Tp2g28800, Tp2g29450,
Tp2g30140, Tp2g30400, Tp2g30450, Tp2g30550, Tp3g00180, Tp3g00430, Tp3g00560, Tp3g00700, Tp3g01140, Tp3g01270, Tp3g01340, Tp3g01770, Tp3g01810, Tp3g02600, Tp3g02710, Tp3g02720, Tp3g03220, Tp3g03250, Tp3g03710, Tp3g04070, Tp3g04100, Tp3g05330, Tp3g05380, Tp3g05820, Tp3g06480,
Tp3g06490, Tp3g06510, Tp3g06570, Tp3g06690, Tp3g06840, Tp3g07800, Tp3g07960, Tp3g08000, Tp3g08660, Tp3g08830, Tp3g08990, Tp3g09760, Tp3g10150, Tp3g10440, Tp3g10570, Tp3g11700, Tp3g13460, Tp3g13780, Tp3g15510, Tp3g16210, Tp3g16280, Tp3g16330, Tp3g16730, Tp3g16780, Tp3g16840,
Tp3g17280, Tp3g17420, Tp3g17870, Tp3g17880, Tp3g18030, Tp3g19320, Tp3g20080, Tp3g20360, Tp3g20800, Tp3g21120, Tp3g21420, Tp3g21780, Tp3g21840, Tp3g24070, Tp3g28220, Tp3g28400, Tp3g30410, Tp3g31360, Tp3g32240, Tp3g32250, Tp3g33550, Tp3g33780, Tp4g00290, Tp4g00470, Tp4g00780,
Tp4g02090, Tp4g02790, Tp4g04310, Tp4g05180, Tp4g05980, Tp4g09380, Tp4g11270, Tp4g13390, Tp4g13680, Tp4g13690, Tp4g13880, Tp4g14550, Tp4g14830, Tp4g15110, Tp4g15270, Tp4g15890, Tp4g15940, Tp4g15950, Tp4g17700, Tp4g17780, Tp4g17910, Tp4g18450, Tp4g18720, Tp4g19000, Tp4g20000,
Tp4g20300, Tp4g21490, Tp4g21640, Tp4g21840, Tp4g22250, Tp4g22300, Tp4g22740, Tp4g23090, Tp4g23100, Tp4g23710, Tp4g23750, Tp4g24410, Tp4g24890, Tp4g25010, Tp4g26240, Tp4g26590, Tp4g27350, Tp4g27670, Tp4g27820, Tp4g28740, Tp4g29050, Tp4g29170, Tp4g29370, Tp4g29840, Tp5g00030,
Tp5g00360, Tp5g00420, Tp5g00890, Tp5g01570, Tp5g01790, Tp5g01870, Tp5g02280, Tp5g04220, Tp5g04380, Tp5g04830, Tp5g05020, Tp5g05800, Tp5g06990, Tp5g07040, Tp5g07550, Tp5g07610, Tp5g07630, Tp5g07730, Tp5g08290, Tp5g08380, Tp5g08470, Tp5g08920, Tp5g09300, Tp5g11810, Tp5g12700,
Tp5g12710, Tp5g12890, Tp5g12900, Tp5g12980, Tp5g13290, Tp5g13430, Tp5g14040, Tp5g14300, Tp5g14540, Tp5g15650, Tp5g16230, Tp5g19910, Tp5g22090, Tp5g22330, Tp5g23540, Tp5g25060, Tp5g25260, Tp5g25780, Tp5g26500, Tp5g26660, Tp5g26710, Tp5g26750, Tp5g26790, Tp5g28110, Tp5g28380,
Tp5g28650, Tp5g29140, Tp5g29490, Tp5g29600, Tp5g29890, Tp5g31240, Tp5g31250, Tp5g31290, Tp5g32640, Tp5g33780, Tp5g34120, Tp5g34340, Tp5g34480, Tp5g34500, Tp5g34590, Tp5g35080, Tp5g35090, Tp5g35220, Tp5g35530, Tp5g35930, Tp5g35980, Tp6g00150, Tp6g01660, Tp6g02410, Tp6g03020,
Tp6g03350, Tp6g03920, Tp6g07560, Tp6g07700, Tp6g08030, Tp6g10230, Tp6g10790, Tp6g12400, Tp6g13450, Tp6g15120, Tp6g15210, Tp6g16000, Tp6g16230, Tp6g16390, Tp6g16870, Tp6g17520, Tp6g17980, Tp6g17990, Tp6g18520, Tp6g18820, Tp6g18910, Tp6g19030, Tp6g19600, Tp6g19710, Tp6g19900,
Tp6g19910, Tp6g20690, Tp6g21410, Tp6g21420, Tp6g21960, Tp6g22280, Tp6g22800, Tp6g23260, Tp6g23270, Tp6g23520, Tp6g23760, Tp6g24730, Tp6g25040, Tp6g25120, Tp6g25330, Tp6g25360, Tp6g25490, Tp6g25780, Tp6g26600, Tp6g26840, Tp6g26850, Tp6g27470, Tp6g27940, Tp6g29230, Tp6g30460,
Tp6g31040, Tp6g31430, Tp6g31750, Tp6g31760, Tp6g31890, Tp6g32120, Tp6g32600, Tp6g34540, Tp6g35020, Tp6g35640, Tp6g36060, Tp6g37050, Tp6g38180, Tp6g38190, Tp6g38220, Tp6g38850, Tp6g39080, Tp6g39170, Tp6g39450, Tp6g39720, Tp6g40460, Tp6g40890, Tp7g00120, Tp7g00180, Tp7g03540,
Tp7g10090, Tp7g11500, Tp7g11520, Tp7g12200, Tp7g12310, Tp7g13870, Tp7g15100, Tp7g15570, Tp7g16220, Tp7g16750, Tp7g16860, Tp7g17880, Tp7g17890, Tp7g17900, Tp7g18480, Tp7g18490, Tp7g20280, Tp7g20430, Tp7g20470, Tp7g20890, Tp7g22220, Tp7g22230, Tp7g22720, Tp7g23580, Tp7g23720,
Tp7g24230, Tp7g24700, Tp7g24870, Tp7g25960, Tp7g28270, Tp7g28720, Tp7g30820, Tp7g31070, Tp7g31350, Tp7g32410, Tp7g32480, Tp7g33480, Tp7g33700, Tp7g34320, Tp7g34800, Tp7g35550, Tp7g35870, Tp7g35880, Tp7g36160, Tp7g36700, Tp7g37450

Regulon: Tp1g30610 targets
